One subsystem of Bipolaris sorokiniana Step 82 post secure gene annotations (JorgeAEP/JorgeEspejel_MasterThesis), a genome-scale metabolic model of Bipolaris sorokiniana: 36 reactions and 50 genes.

1. ATP:L-methionine S-adenosyltransferase, EC 2.5.1.6
   Orthophosphate + Diphosphate + S-Adenosyl-L-methionine <-> H2O + ATP + L-Methionine  (cytosol)
   Genes: COCSADRAFT_118440
   Rhea 21083; KEGG R00177; MetaNetX MNXR198486
   Note: Included by getKEGGModelForOrganism (using HMMs)

2. S-methyl-L-methionine:L-homocysteine S-methyltransferase, EC 2.1.1.10
   L-Homocysteine + S-Methyl-L-methionine <-> 2 L-Methionine  (cytosol)
   Genes: COCSADRAFT_276080
   Rhea 26340; KEGG R11063; MetaNetX MNXR145178
   Note: Included by getKEGGModelForOrganism (using HMMs)

3. S-adenosyl-L-homocysteine hydrolase, EC 3.13.2.1
   H2O + S-Adenosyl-L-homocysteine <-> L-Homocysteine + Adenosine  (cytosol)
   Genes: COCSADRAFT_39427
   Rhea 21711; KEGG R00192; MetaNetX MNXR190611
   Note: Included by getKEGGModelForOrganism (using HMMs)

4. L-serine hydro-lyase (adding homocysteine; L-cystathionine-forming), EC 4.2.1.22
   L-Serine + L-Homocysteine <-> H2O + L-Cystathionine  (cytosol)
   Genes: COCSADRAFT_38012
   Rhea 10115; KEGG R01290; MetaNetX MNXR97019
   Note: Included by getKEGGModelForOrganism (using HMMs)

5. L-cystathionine cysteine-lyase (deaminating; 2-oxobutanoate-forming), EC 4.4.1.1
   H2O + L-Cystathionine <-> Ammonia + L-Cysteine + 2-Oxobutanoate  (cytosol)
   Genes: COCSADRAFT_33846
   Rhea 14008; KEGG R01001; MetaNetX MNXR97012
   Note: Included by getKEGGModelForOrganism (using HMMs)

6. choline:acceptor 1-oxidoreductase, EC 1.1.99.1
   Acceptor + Choline <-> Reduced acceptor + Betaine aldehyde  (cytosol)
   Genes: COCSADRAFT_89487 or COCSADRAFT_159314 or COCSADRAFT_41871 or XP_007700224.1 or XP_007694979.1 or COCSADRAFT_342138 or COCSADRAFT_166645 or COCSADRAFT_149856 or COCSADRAFT_38497 or COCSADRAFT_89072 or COCSADRAFT_162091 or COCSADRAFT_41121 or XP_007704151.1 or COCSADRAFT_88742 or COCSADRAFT_188647
   Rhea 17436; KEGG R01025; MetaNetX MNXR106794
   Note: Included by getKEGGModelForOrganism (using HMMs)

7. p-cumic alcohol:NAD+ oxidoreductase, EC 1.2.1.8
   H2O + NAD+ + Betaine aldehyde <-> NADH + 2 H+ + Betaine  (cytosol)
   Genes: COCSADRAFT_28936 or COCSADRAFT_159481 or COCSADRAFT_183174 or COCSADRAFT_131194 or COCSADRAFT_39894 or COCSADRAFT_126205 or COCSADRAFT_106262 or COCSADRAFT_151909 or COCSADRAFT_351678
   Rhea 15308; KEGG R02565; MetaNetX MNXR96237
   Note: Included by getKEGGModelForOrganism (using HMMs)

8. p-cumic alcohol:NADP+ oxidoreductase, EC 1.2.1.8
   H2O + NADP+ + Betaine aldehyde <-> NADPH + 2 H+ + Betaine  (cytosol)
   Genes: COCSADRAFT_28936 or COCSADRAFT_159481 or COCSADRAFT_183174 or COCSADRAFT_131194 or COCSADRAFT_39894 or COCSADRAFT_126205 or COCSADRAFT_106262 or COCSADRAFT_151909 or COCSADRAFT_351678
   Rhea 30070; KEGG R02566; MetaNetX MNXR96238
   Note: Included by getKEGGModelForOrganism (using HMMs)

9. choline,reduced-ferredoxin:oxygen oxidoreductase, EC 1.14.15.7
   Oxygen + 2 H+ + Choline + 2 Reduced ferredoxin <-> 2 H2O + 2 Oxidized ferredoxin + Betaine aldehyde  (cytosol)
   Genes: COCSADRAFT_88221
   Rhea 17772; KEGG R07409; MetaNetX MNXR111055
   Note: Included by getKEGGModelForOrganism (using HMMs)

10. 5-methyltetrahydrofolate:NADP+ oxidoreductase, EC 1.5.1.20, 1.5.1.53
   NADP+ + 5-Methyltetrahydrofolate <-> NADPH + H+ + 5,10-Methylenetetrahydrofolate  (cytosol)
   Genes: COCSADRAFT_140784 or COCSADRAFT_136346
   Rhea 19820; KEGG R01224; MetaNetX MNXR145718
   Note: Included by getKEGGModelForOrganism (using HMMs)

11. sarcosine:electron-transfer flavoprotein oxidoreductase (demethylating), EC 1.5.8.3
   Tetrahydrofolate + Sarcosine + Electron-transferring flavoprotein <-> Glycine + 5,10-Methylenetetrahydrofolate + Reduced electron-transferring flavoprotein  (cytosol)
   Genes: COCSADRAFT_199303
   Rhea 19796; KEGG R00611; MetaNetX MNXR195618
   Note: Included by getKEGGModelForOrganism (using HMMs)

12. 5,10-methylenetetrahydrofolate:glycine hydroxymethyltransferase, EC 2.1.2.1
   H2O + Glycine + 5,10-Methylenetetrahydrofolate <-> L-Serine + Tetrahydrofolate  (cytosol)
   Genes: COCSADRAFT_33708 or COCSADRAFT_35117
   Rhea 15484; KEGG R00945; MetaNetX MNXR188117
   Note: Included by getKEGGModelForOrganism (using HMMs)

13. 5,6,7,8-tetrahydrofolate:NAD+ oxidoreductase, EC 1.5.1.3
   NAD+ + Tetrahydrofolate <-> NADH + H+ + Dihydrofolate  (cytosol)
   Genes: COCSADRAFT_37184 or COCSADRAFT_314531
   KEGG R00936; MetaNetX MNXR190916
   Note: Included by getKEGGModelForOrganism (using HMMs)

14. 5,6,7,8-tetrahydrofolate:NADP+ oxidoreductase, EC 1.5.1.3
   NADP+ + Tetrahydrofolate <-> NADPH + H+ + Dihydrofolate  (cytosol)
   Genes: COCSADRAFT_37184 or COCSADRAFT_314531
   Rhea 15012; KEGG R00939; MetaNetX MNXR190914
   Note: Included by getKEGGModelForOrganism (using HMMs)

15. 5,10-methylenetetrahydrofolate:dUMP C-methyltransferase, EC 2.1.1.45
   5,10-Methylenetetrahydrofolate + dUMP <-> dTMP + Dihydrofolate  (cytosol)
   Genes: COCSADRAFT_314531
   Rhea 12107; KEGG R02101; MetaNetX MNXR188916
   Note: Included by getKEGGModelForOrganism (using HMMs)

16. dihydrofolate:NAD+ oxidoreductase, EC 1.5.1.3
   NAD+ + Dihydrofolate <-> NADH + H+ + Folate  (cytosol)
   Genes: COCSADRAFT_37184 or COCSADRAFT_314531
   KEGG R02235; MetaNetX MNXR97399
   Note: Included by getKEGGModelForOrganism (using HMMs)

17. 5,6,7,8-tetrahydrofolate:NAD+ oxidoreductase, EC 1.5.1.3
   2 NAD+ + Tetrahydrofolate <-> 2 NADH + 2 H+ + Folate  (cytosol)
   Genes: COCSADRAFT_37184 or COCSADRAFT_314531
   KEGG R00937; MetaNetX MNXR104809
   Note: Included by getKEGGModelForOrganism (using HMMs)

18. 5,6,7,8-tetrahydrofolate:NADP+ oxidoreductase, EC 1.5.1.3
   2 NADP+ + Tetrahydrofolate <-> 2 NADPH + 2 H+ + Folate  (cytosol)
   Genes: COCSADRAFT_37184 or COCSADRAFT_314531
   KEGG R00940; MetaNetX MNXR188902
   Note: Included by getKEGGModelForOrganism (using HMMs)

19. dihydrofolate:NADP+ oxidoreductase, EC 1.5.1.3
   NADP+ + Dihydrofolate <-> NADPH + H+ + Folate  (cytosol)
   Genes: COCSADRAFT_37184 or COCSADRAFT_314531
   Rhea 31106; KEGG R02236; MetaNetX MNXR97400
   Note: Included by getKEGGModelForOrganism (using HMMs)

20. 10-formyltetrahydrofolate:NADP+ oxidoreductase, EC 1.5.1.6
   H2O + NADP+ + 10-Formyltetrahydrofolate <-> NADPH + CO2 + H+ + Tetrahydrofolate  (cytosol)
   Genes: COCSADRAFT_28936 or COCSADRAFT_159481 or COCSADRAFT_183174 or COCSADRAFT_23003
   Rhea 10183; KEGG R00941; MetaNetX MNXR191097
   Note: Included by getKEGGModelForOrganism (using HMMs)

21. formate:tetrahydrofolate ligase (ADP-forming), EC 6.3.4.3
   ATP + Formate + Tetrahydrofolate <-> ADP + Orthophosphate + 10-Formyltetrahydrofolate  (cytosol)
   Genes: COCSADRAFT_22292
   Rhea 20224; KEGG R00943; MetaNetX MNXR191099
   Note: Included by getKEGGModelForOrganism (using HMMs)

22. 10-formyltetrahydrofolate amidohydrolase, EC 3.5.1.10
   H2O + 10-Formyltetrahydrofolate <-> Formate + Tetrahydrofolate  (cytosol)
   Genes: COCSADRAFT_40099
   Rhea 19836; KEGG R00944; MetaNetX MNXR191095
   Note: Included by getKEGGModelForOrganism (using HMMs)

23. glycine:NAD+ 2-oxidoreductase (tetrahydrofolate-methylene-adding);, EC 1.4.1.27
   NAD+ + Glycine + Tetrahydrofolate <-> NADH + CO2 + Ammonia + H+ + 5,10-Methylenetetrahydrofolate  (cytosol)
   Genes: COCSADRAFT_97696 or COCSADRAFT_183377 or COCSADRAFT_197988 or COCSADRAFT_36470
   Rhea 27761; KEGG R01221; MetaNetX MNXR188141
   Note: Included by getKEGGModelForOrganism (using HMMs)

24. 5,10-methylenetetrahydrofolate:NAD+ oxidoreductase, EC 1.5.1.15
   NAD+ + 5,10-Methylenetetrahydrofolate <-> NADH + 5,10-Methenyltetrahydrofolate + H+  (cytosol)
   Genes: COCSADRAFT_22292 or COCSADRAFT_37752
   Rhea 22895; KEGG R01218; MetaNetX MNXR188458
   Note: Included by getKEGGModelForOrganism (using HMMs)

25. 5,10-methylenetetrahydrofolate:NADP+ oxidoreductase, EC 1.5.1.5
   NADP+ + 5,10-Methylenetetrahydrofolate <-> NADPH + 5,10-Methenyltetrahydrofolate + H+  (cytosol)
   Genes: COCSADRAFT_22292
   Rhea 22815; KEGG R01220; MetaNetX MNXR188456
   Note: Included by getKEGGModelForOrganism (using HMMs)

26. 5,10-methenyltetrahydrofolate 5-hydrolase (decyclizing), EC 3.5.4.9
   H2O + 5,10-Methenyltetrahydrofolate <-> 10-Formyltetrahydrofolate  (cytosol)
   Genes: COCSADRAFT_22292
   Rhea 23703; KEGG R01655; MetaNetX MNXR188454
   Note: Included by getKEGGModelForOrganism (using HMMs)

27. 10-formyltetrahydrofolate:5'-phosphoribosylglycinamide formyltransferase, EC 2.1.2.2
   10-Formyltetrahydrofolate + 5'-Phosphoribosylglycinamide <-> Tetrahydrofolate + 5'-Phosphoribosyl-N-formylglycinamide  (cytosol)
   Genes: COCSADRAFT_37591 or COCSADRAFT_32410 or COCSADRAFT_23974
   Rhea 15056; KEGG R04325; MetaNetX MNXR165700
   Note: Included by getKEGGModelForOrganism (using HMMs)

28. N,N-dimethylglycine,5,6,7,8-tetrahydrofolate:oxygen oxidoreductase (demethylating,5,10-methylenetetrahydrofolate-forming), EC 1.5.3.10
   Oxygen + Tetrahydrofolate + N,N-Dimethylglycine <-> Hydrogen peroxide + 5,10-Methylenetetrahydrofolate + Sarcosine  (cytosol)
   Genes: COCSADRAFT_199303
   Rhea 17080; KEGG R01564; MetaNetX MNXR195641
   Note: Included by getKEGGModelForOrganism (using HMMs)

29. N,N-dimethylglycine,5,6,7,8-tetrahydrofolate:electron-transferflavoprotein oxidoreductase (demethylating,5,10-methylenetetrahydrofolate-forming), EC 1.5.8.4
   Tetrahydrofolate + N,N-Dimethylglycine + Electron-transferring flavoprotein <-> 5,10-Methylenetetrahydrofolate + Sarcosine + Reduced electron-transferring flavoprotein  (cytosol)
   Genes: COCSADRAFT_199303
   Rhea 52859; KEGG R01565; MetaNetX MNXR107055
   Note: Included by getKEGGModelForOrganism (using HMMs)

30. [protein]-S8-aminomethyldihydrolipoyllysine:tetrahydrofolate aminomethyltransferase (ammonia-forming), EC 2.1.2.10
   Tetrahydrofolate + [Protein]-S8-aminomethyldihydrolipoyllysine <-> Ammonia + 5,10-Methylenetetrahydrofolate + Dihydrolipoylprotein  (cytosol)
   Genes: COCSADRAFT_183377
   Rhea 16948; KEGG R04125; MetaNetX MNXR144965
   Note: Included by getKEGGModelForOrganism (using HMMs)

31. 5-methyltetrahydrofolate:NAD+ oxidoreductase, EC 1.5.1.20, 1.5.1.54
   NAD+ + 5-Methyltetrahydrofolate <-> NADH + H+ + 5,10-Methylenetetrahydrofolate  (cytosol)
   Genes: COCSADRAFT_140784
   Rhea 19824; KEGG R07168; MetaNetX MNXR145716
   Note: Included by getKEGGModelForOrganism (using HMMs)

32. 5,10-methylenetetrahydrofolate:deoxycytidylate 5-hydroxymethyltransferase, EC 2.1.2.8
   H2O + 5,10-Methylenetetrahydrofolate + dCMP <-> Tetrahydrofolate + 5-Hydroxymethyldeoxycytidylate  (cytosol)
   Rhea 11283; KEGG R01669; MetaNetX MNXR107113

33. rxn03005, EC 2.1.2.2
   H2O + 5,10-Methenyltetrahydrofolate + 5'-Phosphoribosylglycinamide <-> Tetrahydrofolate + 5'-Phosphoribosyl-N-formylglycinamide  (cytosol)
   Genes: COCSADRAFT_37591 or COCSADRAFT_32410 or COCSADRAFT_23974
   Rhea 31134; KEGG R04326; MetaNetX MNXR166698
   Note: Included by getKEGGModelForOrganism (using HMMs)

34. 10-formyltetrahydrofolate:5'-phosphoribosyl-5-amino-4-imidazolecarboxamide formyltransferase, EC 2.1.2.3
   10-Formyltetrahydrofolate + 1-(5'-Phosphoribosyl)-5-amino-4-imidazolecarboxamide <-> Tetrahydrofolate + 1-(5'-Phosphoribosyl)-5-formamido-4-imidazolecarboxamide  (cytosol)
   Genes: COCSADRAFT_153097
   Rhea 22195; KEGG R04560; MetaNetX MNXR190625
   Note: Included by getKEGGModelForOrganism (using HMMs)

35. S-aminomethyldihydrolipoylprotein:(6S)-tetrahydrofolate aminomethyltransferase (ammonia-forming), EC 2.1.2.10
   H2O + 5,10-Methenyltetrahydrofolate -> Folinic acid  (cytosol)
   Genes: COCSADRAFT_183377
   KEGG R02300; MetaNetX MNXR153595
   Note: Included by getKEGGModelForOrganism (using HMMs)

36. 5-formyltetrahydrofolate cyclo-ligase (ADP-forming), EC 6.3.3.2
   ATP + Folinic acid <-> ADP + Orthophosphate + 5,10-Methenyltetrahydrofolate  (cytosol)
   Genes: COCSADRAFT_313785
   Rhea 10491; KEGG R02301; MetaNetX MNXR153621
   Note: Included by getKEGGModelForOrganism (using HMMs)

Genes: COCSADRAFT_118440, COCSADRAFT_39427, COCSADRAFT_199303, COCSADRAFT_37184, COCSADRAFT_314531, COCSADRAFT_28936, COCSADRAFT_159481, COCSADRAFT_183174, COCSADRAFT_23003, COCSADRAFT_22292, COCSADRAFT_40099, COCSADRAFT_33708, COCSADRAFT_35117, COCSADRAFT_33846, COCSADRAFT_89487, COCSADRAFT_159314, COCSADRAFT_41871, XP_007700224.1, XP_007694979.1, COCSADRAFT_342138, COCSADRAFT_166645, COCSADRAFT_149856, COCSADRAFT_38497, COCSADRAFT_89072, COCSADRAFT_162091, COCSADRAFT_41121, XP_007704151.1, COCSADRAFT_88742, COCSADRAFT_188647, COCSADRAFT_37752, COCSADRAFT_97696, COCSADRAFT_183377, COCSADRAFT_197988, COCSADRAFT_36470, COCSADRAFT_140784, COCSADRAFT_136346, COCSADRAFT_38012, COCSADRAFT_313785, COCSADRAFT_131194, COCSADRAFT_39894, COCSADRAFT_126205, COCSADRAFT_106262, COCSADRAFT_151909, COCSADRAFT_351678, COCSADRAFT_37591, COCSADRAFT_32410, COCSADRAFT_23974, COCSADRAFT_153097, COCSADRAFT_88221, COCSADRAFT_276080

Subsystem: One carbon pool by folate